Aromatic amino acid biosynthesis in Delftia acidovorans SPH-1

Genome GCF_000018665.1 (Betaproteobacteria); 17 of 23 orthologous groups present.

- AroG1, 3-deoxy-D-arabino-heptulosonate 7-phosphate (DAHP) synthase (COG0722; EC 2.5.1.54): DACI_RS07465 (WP_012203418.1, 385 aa), DACI_RS10205 (WP_012203965.1, 371 aa)
- AroB, 3-dehydroquinate synthetase (COG0337; EC 4.2.3.4): DACI_RS28195 (WP_012207372.1, 372 aa)
- AroQ, 3-dehydroquinate dehydratase (COG0757; EC 4.2.1.10): DACI_RS12455 (WP_012204410.1, 147 aa), DACI_RS22340 (WP_012206236.1, 145 aa)
- AroE, Shikimate 5-dehydrogenase (COG0169; EC 1.1.1.25): DACI_RS07430 (WP_012203412.1, 285 aa), DACI_RS22355 (WP_012206239.1, 277 aa)
- AroK, Shikimate kinase (COG0703; EC 2.7.1.71): DACI_RS00375 (WP_012202015.1, 304 aa), DACI_RS28200 (WP_012207373.1, 181 aa)
- AroA, 5-enolpyruvylshikimate-3-phosphate synthase (COG0128; EC 2.5.1.19): DACI_RS23800 (WP_012206522.1, 675 aa)
- AroC, Chorismate synthase (COG0082; EC 4.2.3.5): DACI_RS25060 (WP_043782533.1, 365 aa)
- PheA, Chorismate mutase (COG1605; EC 5.4.99.5): DACI_RS03845 (WP_012202685.1, 116 aa), DACI_RS23790 (WP_012206520.1, 366 aa)
- PheA2, Prephenate dehydratase (COG0077; EC 4.2.1.51): DACI_RS23790 (WP_012206520.1, 366 aa)
- TyrA, Prephenate dehydrogenase (COG0287; EC 1.3.1.12): DACI_RS23795 (WP_012206521.1, 292 aa)
- TrpE, Anthranilate/para-aminobenzoate synthases component I (COG0147): DACI_RS03840 (WP_012202684.1, 499 aa), DACI_RS09095 (WP_043781034.1, 389 aa)
- PabA, Anthranilate/para-aminobenzoate synthase component II (glutamine amidotransferase) (COG0512): DACI_RS03920 (WP_012202700.1, 195 aa)
- TrpD, Anthranilate phosphoribosyltransferase glycosyltransferase domain (COG0547; EC 2.4.2.18): DACI_RS03925 (WP_012202701.1, 344 aa), DACI_RS11840 (WP_043783336.1, 304 aa)
- TrpF, Phosphoribosylanthranilate isomerase (COG0135; EC 5.3.1.24): DACI_RS31690 (WP_013801014.1, 240 aa)
- TrpC, Indole-3-glycerol phosphate synthase (COG0134; EC 4.1.1.48): DACI_RS03930 (WP_012202702.1, 267 aa)
- TrpA, Tryptophan synthase alpha chain (COG0159; EC 4.2.1.20): DACI_RS26505 (WP_012207043.1, 269 aa)
- TrpB, Tryptophan synthase beta chain (COG0133; EC 4.2.1.20): DACI_RS18545 (WP_012205516.1, 400 aa), DACI_RS26500 (WP_012207042.1, 418 aa)
Not found in this genome: AroGA (COG2876), AroG2 (COG3200), AroD (COG0710), AroK2 (COG1685), AroH (COG4401), TrpB2 (COG1350)
